trehalose biosynthesis VI

Organism: Zea mays CML277
Source: MaizeGDB_E2P2_CML277 E2P2 pathway table (computationally predicted pathway/genome database)

Identifier: PWY-5983
Pathway class: Trehalose Biosynthesis
Expected taxonomic range: Thermotogae; Archaea

Reactions in order:
1. an NDP-α-D-glucose + D-glucopyranose <=> α,α-trehalose + a nucleoside diphosphate + H+ (EC 2.4.1.245; RXN-9603)
   enzyme: alpha,alpha-trehalose synthase, encoded by Zm00024ab130490

Genes (1): Zm00024ab130490
